# Flagellar assembly - Plesiomonas shigelloides
KEGG pathway pshi02040
Organism: Plesiomonas shigelloides (Prokaryotes > Bacteria > Enterobacteria > Plesiomonas)
The steps and any description are KEGG's general ones. This genome's genes are matched to them by orthology.
Only part of this genome's gene assignments is listed here.
Class: Cellular Processes > Cell motility

[Genes]
- flgB_1 (SAMEA2665130_0030): flagellar basal-body rod protein FlgB [K02387]
- flgB_2 (SAMEA2665130_0832): flagellar basal-body rod protein FlgB [K02387]
- flgC_1 (SAMEA2665130_0031): flagellar basal-body rod protein FlgC [K02388]
- flgC_2 (SAMEA2665130_0833): flagellar basal-body rod protein FlgC [K02388]
- flgD_1 (SAMEA2665130_0032): flagellar basal-body rod modification protein FlgD [K02389]
- flgD_2 (SAMEA2665130_0834): flagellar basal-body rod modification protein FlgD [K02389]
- flgE_1 (SAMEA2665130_0033): flagellar hook protein FlgE [K02390]
- flgE_2 (SAMEA2665130_0835): flagellar hook protein FlgE [K02390]
- flgF_1 (SAMEA2665130_0034): flagellar basal-body rod protein FlgF [K02391]
- flgF_2 (SAMEA2665130_0836): flagellar basal-body rod protein FlgF [K02391]
- flgG_1 (SAMEA2665130_0035): flagellar basal-body rod protein FlgG [K02392]
- flgG_2 (SAMEA2665130_0837): flagellar basal-body rod protein FlgG [K02392]
- flgH_1 (SAMEA2665130_0036): flagellar L-ring protein FlgH [K02393]
- flgH_2 (SAMEA2665130_0840): flagellar L-ring protein FlgH [K02393]
- flgI_1 (SAMEA2665130_0037): flagellar P-ring protein FlgI [K02394]
- flgI_2 (SAMEA2665130_0838): flagellar P-ring protein FlgI [K02394]
- flgJ_1 (SAMEA2665130_0038): peptidoglycan hydrolase FlgJ [K02395]
- flgJ_2 (SAMEA2665130_0839): peptidoglycan hydrolase FlgJ [K02395]
- flgK_1 (SAMEA2665130_0039): flagellar hook-associated protein 1 [K02396]
- flgK_2 (SAMEA2665130_0841): flagellar hook-associated protein 1 [K02396]
- flgL_1 (SAMEA2665130_0040): flagellar hook-associated protein 3 FlgL [K02397]
- flgL_2 (SAMEA2665130_0842): flagellar hook-associated protein 3 FlgL [K02397]
- flhA_1 (SAMEA2665130_0014): Flagellar biosynthesis protein flhA [K02400]
- flhA_2 (SAMEA2665130_0872): Flagellar biosynthesis protein flhA [K02400]
- flhB_1 (SAMEA2665130_0015): Flagellar biosynthetic protein flhB [K02401]
- flhB_2 (SAMEA2665130_0871): Flagellar biosynthetic protein flhB [K02401]
- fliA_1 (SAMEA2665130_0048): RNA polymerase sigma factor FliA [K02405]
- fliA_2 (SAMEA2665130_0875): RNA polymerase sigma factor FliA [K02405]
- fliD_1 (SAMEA2665130_0043): flagellar hook-associated protein 2 [K02407]
- fliD_2 (SAMEA2665130_0852): flagellar hook-associated protein 2 [K02407]
- fliF_1 (SAMEA2665130_0022): Flagellar M-ring protein [K02409]
- fliF_2 (SAMEA2665130_0858): Flagellar M-ring protein [K02409]
- fliG_1 (SAMEA2665130_0023): flagellar motor switch protein FliG [K02410]
- fliG_2 (SAMEA2665130_0859): flagellar motor switch protein FliG [K02410]
- SAMEA2665130_0024: flagellar assembly protein H [K02411]
- SAMEA2665130_0860: flagellar assembly protein H [K02411]
- fliI_1 (SAMEA2665130_0025): Flagellum-specific ATP synthase [K02412; EC 7.4.2.8]
- fliI_2 (SAMEA2665130_0861): Flagellum-specific ATP synthase [K02412; EC 7.4.2.8]
- fliK_1 (SAMEA2665130_0046): flagellar hook-length control protein FliK [K02414]
- fliK_2 (SAMEA2665130_0863): flagellar hook-length control protein FliK [K02414]
- fliM_1 (SAMEA2665130_0020): flagellar motor switch protein FliM [K02416]
- fliM_2 (SAMEA2665130_0865): flagellar motor switch protein FliM [K02416]
- fliN_1 (SAMEA2665130_0019): Flagellar motor switch protein FliN [K02417]
- fliN_2 (SAMEA2665130_0866): Flagellar motor switch protein FliN [K02417]
- fliO (SAMEA2665130_0867): Flagellar protein fliO [K02418]
- fliP_1 (SAMEA2665130_0018): Flagellar biosynthetic protein fliP precursor [K02419]
- fliP_2 (SAMEA2665130_0868): Flagellar biosynthetic protein fliP precursor [K02419]
- fliQ_1 (SAMEA2665130_0017): Flagellar biosynthetic protein FliQ [K02420]
- fliQ_2 (SAMEA2665130_0869): Flagellar biosynthetic protein FliQ [K02420]
- fliR_1 (SAMEA2665130_0016): Flagellar biosynthetic protein fliR [K02421]
- fliR_2 (SAMEA2665130_0870): Flagellar biosynthetic protein fliR [K02421]
- fliS_1 (SAMEA2665130_0044): flagellar secretion chaperone FliS [K02422]
- fliS_2 (SAMEA2665130_0854): flagellar secretion chaperone FliS [K02422]
- rpoD (SAMEA2665130_0451): RNA polymerase primary sigma factor [K03086]
- SAMEA2665130_0826: outer membrane protein FlgP [K09860]
- ntrC_1 (SAMEA2665130_0855): sigma-54 dependent transcriptional regulator, flagellar regulatory protein [K10941]
- zraR_2 (SAMEA2665130_0856): two-component system, response regulator FlrC [K10943]
- SAMEA2665130_2732: sodium-type polar flagellar protein MotX [K21217]
- oprF_2 (SAMEA2665130_1676): sodium-type flagellar protein MotY [K21218]
- SAMEA2665130_0825: flagellar H-ring protein FlgO [K24344]
